A KEGG organism pathway
Organism: Rhodococcus globerulus (Prokaryotes > Bacteria > Actinomycetota > Rhodococcus)
Projected from a reference pathway through KEGG orthologs, so not all of it need apply to this organism.

[Reaction sequence 1]
Step 1: D-Fructose 6-phosphate <=> D-Mannose 6-phosphate. D-Mannose 6-phosphate <=> D-Fructose 6-phosphate (R00772, EC 5.3.1.8). Catalysed by mannose-6-phosphate isomerase: manA (KYT97_07765), KYT97_12050.
Step 2: D-Mannose 6-phosphate <=> D-Mannose 1-phosphate (R01818, EC 5.4.2.8). Catalysed by phosphomannomutase: KYT97_07775, KYT97_08170.
Step 3: D-Mannose 1-phosphate => GDP-mannose. GTP + D-Mannose 1-phosphate <=> Diphosphate + GDP-mannose (R00885, EC 2.7.7.13). Catalysed by mannose-1-phosphate guanylyltransferase: KYT97_07815.

[Further reactions]
D-Fructose => D-Fructose 6-phosphate. ATP + D-Fructose <=> ADP + D-Fructose 6-phosphate (R00760, EC 2.7.1.4). Catalysed by fructokinase: KYT97_25515.
D-Fructose 6-phosphate => D-Fructose 1,6-bisphosphate. ATP + D-Fructose 6-phosphate <=> ADP + D-Fructose 1,6-bisphosphate (R00756, EC 2.7.1.11). Catalysed by ATP-dependent phosphofructokinase / diphosphate-dependent phosphofructokinase: KYT97_25300.
D-Fructose 1,6-bisphosphate => D-Fructose 6-phosphate. D-Fructose 1,6-bisphosphate + H2O <=> D-Fructose 6-phosphate + Orthophosphate (R00762, EC 3.1.3.11). Catalysed by fructose-1,6-bisphosphatase II: glpX (KYT97_28345).
D-Fructose 6-phosphate <=> D-Fructose 1,6-bisphosphate. Diphosphate + D-Fructose 6-phosphate <=> Orthophosphate + D-Fructose 1,6-bisphosphate (R00764, EC 2.7.1.90). Catalysed by ATP-dependent phosphofructokinase / diphosphate-dependent phosphofructokinase: KYT97_25300.
D-Fructose 1,6-bisphosphate <=> D-Glyceraldehyde 3-phosphate. D-Fructose 1,6-bisphosphate <=> Glycerone phosphate + D-Glyceraldehyde 3-phosphate (R01068, EC 4.1.2.13). Catalysed by fructose-bisphosphate aldolase, class II: fbaA (KYT97_11530).
D-Glyceraldehyde 3-phosphate <=> Glycerone phosphate (R01015, EC 5.3.1.1). Catalysed by triosephosphate isomerase (TIM): tpiA (KYT97_03305).
D-Fructose 1-phosphate <=> Glycerone phosphate + D-Glyceraldehyde (R02568, EC 4.1.2.13). Catalysed by fructose-bisphosphate aldolase, class II: fbaA.
D-Fructose 1-phosphate => D-Fructose 1,6-bisphosphate. ATP + D-Fructose 1-phosphate <=> ADP + D-Fructose 1,6-bisphosphate (R13203, EC 2.7.1.56). Catalysed by 1-phosphofructokinase: pfkB (KYT97_01400).
D-Fructose => D-Fructose 1-phosphate. Protein N(pi)-phospho-L-histidine + D-Fructose <=> Protein histidine + D-Fructose 1-phosphate (R03232, EC 2.7.1.202). Catalysed by fructose PTS system EIIBC or EIIC component: KYT97_01395.
2-Dehydro-3-deoxy-L-rhamnonate => 2,4-Diketo-3-deoxy-L-fuconate. 2-Dehydro-3-deoxy-L-rhamnonate + NAD+ <=> 2,4-Diketo-3-deoxy-L-fuconate + NADH + H+ (R11339, EC 1.1.1.401). Catalysed by 2-dehydro-3-deoxy-L-rhamnonate dehydrogenase (NAD+): KYT97_30365.
D-Sorbitol <=> D-Fructose. D-Sorbitol + NAD+ <=> D-Fructose + NADH + H+ (R00875, EC 1.1.1.14). Catalysed by L-iditol 2-dehydrogenase: KYT97_25545.
D-Allose 6-phosphate <=> D-Allulose 6-phosphate (R09030, EC 5.3.1.6). Catalysed by ribose 5-phosphate isomerase B: KYT97_26225.
Mannitol <=> D-Fructose. Mannitol + NAD+ <=> D-Fructose + NADH + H+ (R00868, EC 1.1.1.67). Catalysed by mannitol 2-dehydrogenase: KYT97_25550.

Name of this pathway: Fructose and mannose metabolism - Rhodococcus globerulus
KEGG pathway rgo00051
Class: Metabolism > Carbohydrate metabolism

[Modules complete in this genome]
GDP-Man biosynthesis, Fru-6P => GDP-Man (M01000)
